Tetrahydrofolate interconversion in Myroides marinus

Class: One-carbon metabolism. Proteins placed by automatic annotation (unreviewed entries).

Member: glycine hydroxymethyltransferase (EC 2.1.2.1). Genes: glyA (AV926_09550, A0A163Z4U6)
  (6R)-5,10-methylene-5,6,7,8-tetrahydrofolate + glycine + H2O = (6S)-5,6,7,8-tetrahydrofolate + L-serine [RHEA:15481]
Member: methylenetetrahydrofolate reductase (NADH) (EC 1.5.1.54); methylenetetrahydrofolate reductase [NAD(P)H] (EC 1.5.1.20). Genes: AV926_06700 (A0A161SAW9)
  (6S)-5-methyl-5,6,7,8-tetrahydrofolate + NAD(+) = (6R)-5,10-methylene-5,6,7,8-tetrahydrofolate + NADH + H(+) [RHEA:19821]
Member: formate--tetrahydrofolate ligase (EC 6.3.4.3). Genes: fhs (AV926_02195, A0A165Q439)
  (6S)-5,6,7,8-tetrahydrofolate + formate + ATP = (6R)-10-formyltetrahydrofolate + ADP + phosphate [RHEA:20221]
Member: methylenetetrahydrofolate dehydrogenase (NADP(+)) (EC 1.5.1.5); methenyltetrahydrofolate cyclohydrolase (EC 3.5.4.9). Genes: folD (AV926_07240, A0A161SK00)
  (6R)-5,10-methylene-5,6,7,8-tetrahydrofolate + NADP(+) = (6R)-5,10-methenyltetrahydrofolate + NADPH [RHEA:22812]
  (6R)-5,10-methenyltetrahydrofolate + H2O = (6R)-10-formyltetrahydrofolate + H(+) [RHEA:23700]
